Sesquiterpenoid and triterpenoid biosynthesis - Lodderomyces elongisporus
KEGG pathway lel00909
Organism: Lodderomyces elongisporus (Eukaryotes > Fungi > Ascomycetes > Pichiomycetes)
Derived from the reference map by orthology, which does not show that the pathway is active here.
Class: Metabolism > Metabolism of terpenoids and polyketides

Reactions:
trans,trans-Farnesyl diphosphate => Presqualene diphosphate. 2 trans,trans-Farnesyl diphosphate <=> Diphosphate + Presqualene diphosphate (R00702, EC 2.5.1.21). Catalysed by farnesyl-diphosphate farnesyltransferase: ERG9 (PVL30_003272).
Presqualene diphosphate => Squalene. Presqualene diphosphate + NADPH + H+ <=> Diphosphate + Squalene + NADP+ (R02872, EC 2.5.1.21). Catalysed by farnesyl-diphosphate farnesyltransferase: ERG9.
Squalene => (S)-2,3-Epoxysqualene. Squalene + Oxygen + [Reduced NADPH---hemoprotein reductase] <=> (S)-2,3-Epoxysqualene + [Oxidized NADPH---hemoprotein reductase] + H2O (R02874, EC 1.14.14.17). Catalysed by squalene monooxygenase: ERG1 (PVL30_000683).
